L-proline degradation into L-glutamate in Flavobacterium columnare ATCC 49512

Class: Amino-acid degradation. Proteins placed by automatic annotation (unreviewed entries).

Sub-pathway: L-glutamate from L-proline
Step 2 of 2: L-glutamate gamma-semialdehyde dehydrogenase (EC 1.2.1.88). Genes: FCOL_03025 (G8X4M5)
  L-glutamate 5-semialdehyde + NAD(+) + H2O = L-glutamate + NADH + 2 H(+) [RHEA:30235]
